Propanoyl-CoA degradation in Cognatiyoonia sediminum

Class: Metabolic intermediate metabolism. Proteins placed by automatic annotation (unreviewed entries).

Sub-pathway: succinyl-CoA from propanoyl-CoA
Step 1 of 3: propionyl-CoA carboxylase (EC 6.4.1.3). Genes: SAMN05444003_1216 (A0A1M5N6J5)
  propanoyl-CoA + hydrogencarbonate + ATP = (S)-methylmalonyl-CoA + ADP + phosphate + H(+) [RHEA:23720]
